One subsystem of EMBL GEMs Xylella fastidiosa 9a5c, a genome-scale metabolic model of Xylella fastidiosa 9a5c: 13 reactions and 15 genes.
The model file names no subsystems; reactions are grouped by the subsystem or pathway that their identifiers have in BiGG, VMH, KEGG or MetaCyc, so a group may be only a fragment of its pathway.

- 2-Amino-4-hydroxy-6-(erythro-1,2,3-trihydroxypropyl)dihydropteridine triphosphate + 3 H2O => Dihydroneopterin + 2 H+ + 3 Phosphate in the cytosol. Alkaline phosphatase  Dihydroneopterin (EC 3.1.3.1), encoded by WP_010893181.1.
- Glycolaldehyde + H2O + Nicotinamide adenine dinucleotide => Glycolate + 2 H+ + Nicotinamide adenine dinucleotide - reduced in the cytosol. Glycolaldehyde dehydrogenase (EC 1.2.1.21), no gene assigned.
- ATP + 2 Amino 4 hydroxy 6 hydroxymethyl 7 8 dihydropteridine => AMP + H+ + 2 Amino 4 hydroxy 6 hydroxymethyl 7 8 dihydropteridine diphosphate in the cytosol. 2-amino-4-hydroxy-6-hydroxymethyldihydropteridine diphosphokinase, encoded by WP_010892769.1 or WP_080507206.1.
- 4-Aminobenzoate + 2 Amino 4 hydroxy 6 hydroxymethyl 7 8 dihydropteridine diphosphate => Dihydropteroate + Diphosphate in the cytosol. Dihydropteroate synthase (EC 2.5.1.15), encoded by WP_010892638.1 or WP_080507206.1.
- 7,8-Dihydrofolate + Nicotinamide adenine dinucleotide phosphate <=> Nicotinamide adenine dinucleotide phosphate - reduced + Folate in the cytosol. Dihydrofolate reductase, encoded by WP_031336403.1.
- Nicotinamide adenine dinucleotide phosphate - reduced + Folate => 7,8-Dihydrofolate + Nicotinamide adenine dinucleotide phosphate in the cytosol. Folate reductase (EC 1.5.1.3), encoded by WP_031336403.1.
- 5-Formyltetrahydrofolate + H+ => H2O + 5,10-Methenyltetrahydrofolate in the cytosol. Aminomethyltransferase (EC 2.1.2.10), encoded by WP_031337753.1.
- H2O + 5,10-Methenyltetrahydrofolate <=> 10-Formyltetrahydrofolate + H+ in the cytosol. Methenyltetrahydrofolate cyclohydrolase (EC 3.5.4.9), encoded by WP_031336365.1.
- 10-Formyltetrahydrofolate + H2O => Formate + H+ + 5,6,7,8-Tetrahydrofolate in the cytosol. Formyltetrahydrofolate deformylase (EC 3.5.1.10), encoded by WP_010894297.1.
- Glycine + Nicotinamide adenine dinucleotide + 5,6,7,8-Tetrahydrofolate => CO2 + 5,10-Methylenetetrahydrofolate + Nicotinamide adenine dinucleotide - reduced + Ammonium in the cytosol. Glycine Cleavage System (EC 2.1.2.10), encoded by (WP_010892724.1 and WP_010892726.1 and WP_010893388.1 and WP_031337913.1) or (WP_010892724.1 and WP_010892726.1 and WP_031337879.1 and WP_031337913.1).
- 5,10-Methylenetetrahydrofolate + Nicotinamide adenine dinucleotide phosphate <=> 5,10-Methenyltetrahydrofolate + Nicotinamide adenine dinucleotide phosphate - reduced in the cytosol. Methylenetetrahydrofolate dehydrogenase (NADP) (EC 1.5.1.5), encoded by WP_031336365.1.
- H2O + 5,10-Methenyltetrahydrofolate => 5-Formyltetrahydrofolate + H+ in the cytosol. Tetrahydrofolate aminomethyltransferase (EC 2.1.2.10), encoded by WP_031338016.1.
- 2 H+ + 5,10-Methylenetetrahydrofolate + Nicotinamide adenine dinucleotide phosphate - reduced => 5-Methyltetrahydrofolate + Nicotinamide adenine dinucleotide phosphate in the cytosol. 5 10 methylenetetrahydrofolatereductase  NADPH (EC 1.5.1.20), encoded by WP_010893638.1.

Subsystem: Folate Metabolism